Oxidoreductases: acting on other nitrogenous compounds as donors (EC 1.7) in the metabolic network seed_Seed243230_1 of Deinococcus radiodurans (strain ATCC 13939 / DSM 20539 / JCM 16871 / CCUG 27074 / LMG 4051 / NBRC 15346 / NCIMB 9279 / VKM B-1422 / R1)

- Ferrocytochrome-c:oxygen oxidoreductase (rxn00058): 4 Cytochrome c3 + 2 H2O <=> 4 Cytochrome c2 + O2 [cytoplasm]. Genes: peg.2797 and peg.2798. EC 1.7.2.1
